# Phenylalanine metabolism - Flavobacterium branchiophilum
KEGG pathway fbr00360
Organism: Flavobacterium branchiophilum (Prokaryotes > Bacteria > Bacteroidota > Flavobacterium)
The steps and any description are KEGG's general ones. This genome's genes are matched to them by orthology.
Only part of this genome's gene assignments is listed here.
Class: Metabolism > Amino acid metabolism

## Phenylacetate degradation, phenylaxetate => acetyl-CoA/succinyl-CoA (module M00878, partly present)
(1) Phenylacetic acid => Phenylacetyl-CoA. Reaction R02539.
(2) Phenylacetyl-CoA => 2-(1,2-Epoxy-1,2-dihydrophenyl)acetyl-CoA. Phenylacetyl-CoA + Oxygen + NADPH + H+ <=> 2-(1,2-Epoxy-1,2-dihydrophenyl)acetyl-CoA + H2O + NADP+ (R09838, EC 1.14.13.149). Catalysed by ring-1,2-phenylacetyl-CoA epoxidase subunit PaaA: paaA (FBFL15_1510); ring-1,2-phenylacetyl-CoA epoxidase subunit PaaB: paaB (FBFL15_1509); ring-1,2-phenylacetyl-CoA epoxidase subunit PaaC: paaC (FBFL15_1508); ring-1,2-phenylacetyl-CoA epoxidase subunit PaaD: paaD (FBFL15_1507); ring-1,2-phenylacetyl-CoA epoxidase subunit PaaE: paaE2 (FBFL15_0299), paaE (FBFL15_1511).
(3) 2-(1,2-Epoxy-1,2-dihydrophenyl)acetyl-CoA <=> 2-Oxepin-2(3H)-ylideneacetyl-CoA (R09837, EC 5.3.3.18). Catalysed by 2-(1,2-epoxy-1,2-dihydrophenyl)acetyl-CoA isomerase: paaG (FBFL15_1506).
(4) 2-Oxepin-2(3H)-ylideneacetyl-CoA => 3-Oxo-5,6-dehydrosuberyl-CoA semialdehyde. 2-Oxepin-2(3H)-ylideneacetyl-CoA + H2O <=> 3-Oxo-5,6-dehydrosuberyl-CoA semialdehyde (R09836, EC 3.3.2.12). Catalysed by oxepin-CoA hydrolase / 3-oxo-5,6-dehydrosuberyl-CoA semialdehyde dehydrogenase: maoC (FBFL15_1502).
(5) 3-Oxo-5,6-dehydrosuberyl-CoA semialdehyde => 3-Oxo-5,6-dehydrosuberyl-CoA. 3-Oxo-5,6-dehydrosuberyl-CoA semialdehyde + NADP+ + H2O <=> 3-Oxo-5,6-dehydrosuberyl-CoA + NADPH + H+ (R09820, EC 1.2.1.91). Catalysed by oxepin-CoA hydrolase / 3-oxo-5,6-dehydrosuberyl-CoA semialdehyde dehydrogenase: maoC.
(6) 3-Oxo-5,6-dehydrosuberyl-CoA => 5-Carboxy-2-pentenoyl-CoA. 3-Oxo-5,6-dehydrosuberyl-CoA + CoA <=> 5-Carboxy-2-pentenoyl-CoA + Acetyl-CoA (R09839, EC 2.3.1.223). Catalysed by 2-(1,2-epoxy-1,2-dihydrophenyl)acetyl-CoA isomerase: paaG.
(7) 5-Carboxy-2-pentenoyl-CoA => (3S)-3-Hydroxyadipyl-CoA. Reaction R06942.
(8) (3S)-3-Hydroxyadipyl-CoA => 3-Oxoadipyl-CoA. (3S)-3-Hydroxyadipyl-CoA + NAD+ <=> 3-Oxoadipyl-CoA + NADH + H+ (R06941, EC 1.1.1.157). Catalysed by 3-hydroxybutyryl-CoA dehydrogenase: paaH (FBFL15_1505).
(9) 3-Oxoadipyl-CoA => Succinyl-CoA. Reaction R00829.

## Further reactions
  Phenylacetyl-CoA => Phenylacetic acid. Phenylacetyl-CoA + H2O <=> Phenylacetic acid + CoA (R09840, EC 3.1.2.-). Catalysed by acyl-CoA thioesterase: paaI (FBFL15_1504).
  Phenylpyruvate <=> L-Phenylalanine. L-Phenylalanine + 2-Oxoglutarate <=> Phenylpyruvate + L-Glutamate (R00694, EC 2.6.1.1, 2.6.1.9). Catalysed by aspartate aminotransferase: aspC1 (FBFL15_0639), aspC2 (FBFL15_1891); histidinol-phosphate aminotransferase: hisC (FBFL15_1651).
  Phenylpyruvate => 2-Hydroxyphenylacetate. Phenylpyruvate + Oxygen <=> 2-Hydroxyphenylacetate + CO2 (R01372, EC 1.13.11.27). Catalysed by 4-hydroxyphenylpyruvate dioxygenase: hppD (FBFL15_0210).
  L-Phenylalanine => 2-Phenylacetamide. L-Phenylalanine + Oxygen <=> 2-Phenylacetamide + CO2 (R00698, EC 1.11.1.21). Catalysed by catalase-peroxidase: katG (FBFL15_2967).
